# Protein translocation

Organism: Panicum hallii
Source: MapMan bin assignment (PLAZA 5.0)

Protein translocation > chloroplast (44):
Pahal.5G497300, Pahal.6G287400, Pahal.9G020400, Pahal.4G249700, Pahal.2G101100, Pahal.9G120400, Pahal.9G617000, Pahal.5G013300, Pahal.3G029900, Pahal.3G030000, Pahal.2G285300, Pahal.2G000200, Pahal.9G536700, Pahal.5G474700, Pahal.3G289800, Pahal.9G394800, Pahal.6G144000, Pahal.1G428100, Pahal.9G160100, Pahal.9G013300, Pahal.7G093200, Pahal.5G265700, Pahal.2G134300, Pahal.4G072100, Pahal.2G415300,
Pahal.2G391500, Pahal.9G516500, Pahal.9G008700, Pahal.8G057300, Pahal.3G055200, Pahal.1G306200, Pahal.2G329000, Pahal.7G129100, Pahal.2G456900, Pahal.3G120700, Pahal.6G213200, Pahal.4G064800, Pahal.9G208300, Pahal.7G182800, Pahal.5G385200, Pahal.1G061600, Pahal.6G090800, Pahal.2G422000, Pahal.7G157400

Protein translocation > mitochondrion (45):
- Pahal.1G344000
- Pahal.1G348900
- Pahal.1G372400
- Pahal.1G401400
- Pahal.2G080600
- Pahal.2G202600
- Pahal.2G440800
- Pahal.3G001900
- Pahal.3G016200
- Pahal.3G091300
- Pahal.3G219800
- Pahal.3G244600
- Pahal.3G469200
- Pahal.4G312500
- Pahal.5G011400
- Pahal.5G039500
- Pahal.5G040900
- Pahal.5G104800
- Pahal.5G149500
- Pahal.5G170700
- Pahal.5G237200
- Pahal.5G412400
- Pahal.5G481100
- Pahal.6G280400
- Pahal.6G309200
- Pahal.7G256100
- Pahal.8G002400
- Pahal.8G018000
- Pahal.9G026900
- Pahal.9G047700
- Pahal.9G066600
- Pahal.9G162200
- Pahal.9G170300
- Pahal.9G187000
- Pahal.9G216500
- Pahal.9G219400
- Pahal.9G412600
- Pahal.9G430400
- Pahal.9G430500
- Pahal.9G482600
- Pahal.9G500000
- Pahal.9G528800
- Pahal.9G632000
- Pahal.9G632100
- Pahal.9G633000

Protein translocation > endoplasmic reticulum (27):
- Pahal.1G058800
- Pahal.1G148700
- Pahal.1G204600
- Pahal.2G032600
- Pahal.2G336500
- Pahal.2G357500
- Pahal.3G000900
- Pahal.3G113500
- Pahal.3G216600
- Pahal.4G048400
- Pahal.4G060900
- Pahal.4G203100
- Pahal.4G278700
- Pahal.4G292800
- Pahal.5G062800
- Pahal.5G139700
- Pahal.5G275200
- Pahal.5G484700
- Pahal.6G183900
- Pahal.6G184000
- Pahal.7G093600
- Pahal.7G296700
- Pahal.7G348500
- Pahal.8G143200
- Pahal.9G076800
- Pahal.9G555800
- Pahal.9G640500

Protein translocation > peroxisome (20):
Pahal.1G018300, Pahal.1G103400, Pahal.1G319400, Pahal.1G336300, Pahal.2G027000, Pahal.2G225800, Pahal.2G443600, Pahal.3G074400, Pahal.3G149500, Pahal.3G169000, Pahal.3G381400, Pahal.4G023300, Pahal.5G442700, Pahal.6G251900, Pahal.6G299900, Pahal.7G292300, Pahal.7G300800, Pahal.7G334200, Pahal.9G060700, Pahal.9G227800

Protein translocation > nucleus (74):
- Pahal.3G017000
- Pahal.9G502100
- Pahal.7G266200
- Pahal.2G105300
- Pahal.3G320200
- Pahal.1G383600
- Pahal.8G263700
- Pahal.8G019200
- Pahal.9G549200
- Pahal.6G054200
- Pahal.2G128900
- Pahal.2G499200
- Pahal.5G430900
- Pahal.5G162200
- Pahal.5G232600
- Pahal.5G358700
- Pahal.7G101600
- Pahal.1G032600
- Pahal.8G018801
- Pahal.5G240400
- Pahal.8G246000
- Pahal.2G493400
- Pahal.1G350100
- Pahal.9G467000
- Pahal.4G022500
- Pahal.5G481300
- Pahal.3G124500
- Pahal.3G467500
- Pahal.7G284700
- Pahal.6G277800
- Pahal.9G125400
- Pahal.9G547700
- Pahal.9G587000
- Pahal.5G247900
- Pahal.6G011800
- Pahal.3G323800
- Pahal.9G096600
- Pahal.6G011900
- Pahal.5G515400
- Pahal.5G084200
- Pahal.5G327500
- Pahal.6G100300
- Pahal.9G003700
- Pahal.9G059100
- Pahal.2G087200
- Pahal.2G492300
- Pahal.1G079100
- Pahal.9G524000
- Pahal.5G042600
- Pahal.3G171800
- Pahal.8G201200
- Pahal.5G421400
- Pahal.5G512200
- Pahal.5G226400
- Pahal.7G349500
- Pahal.8G000600
- Pahal.2G101700
- Pahal.9G114200
- Pahal.8G018701
- Pahal.2G422900
- Pahal.3G209800
- Pahal.3G319300
- Pahal.4G064400
- Pahal.2G444700
- Pahal.9G221800
- Pahal.9G221300
- Pahal.8G019000
- Pahal.2G325000
- Pahal.9G075300
- Pahal.3G419700
- Pahal.2G287100
- Pahal.1G413600
- Pahal.2G036200
- Pahal.1G199200

Protein translocation > plasmodesmata intercellular trafficking (3):
- Pahal.2G302700
- Pahal.9G508900
- Pahal.4G179500

Identifier: 23
Child terms with annotated genes: Protein translocation > chloroplast (44); Protein translocation > mitochondrion (45); Protein translocation > endoplasmic reticulum (27); Protein translocation > peroxisome (20); Protein translocation > nucleus (74); Protein translocation > plasmodesmata intercellular trafficking (3)
